Organism: Brassica napus
Source: MapMan bin assignment (PLAZA 5.0)

Mercaptopyruvate sulfurtransferase (10):
C02p36310 C06p30000 C05p14650 A07p27230 A07p44350 C01p17180 C06p53140 A06p12380 C03p82980 A02p22680

Sulfur carrier protein (3):
A03p25320, A04p33960, C03p30210

Adenylyltransferase (4):
A02p09860, A10p12400, C02p16390, C09p45860

TRNA thiouridylase complex (7):
C01p02220 A01p02040 C07p62070 C06p50120 C04p05180 A07p41740 A05p04470

MapMan bin: RNA processing > RNA modification > thiolation > CTU1-URM1 pathway
Identifier: 16.5.5.1
Parent bin: RNA processing > RNA modification > thiolation
Child terms with annotated genes: RNA processing > RNA modification > thiolation > CTU1-URM1 pathway > mercaptopyruvate sulfurtransferase (MST/RDH) (10); RNA processing > RNA modification > thiolation > CTU1-URM1 pathway > sulfur carrier protein (URM1) (3); RNA processing > RNA modification > thiolation > CTU1-URM1 pathway > adenylyltransferase (CNX5) (4); RNA processing > RNA modification > thiolation > CTU1-URM1 pathway > CTU1-CTU2 tRNA thiouridylase complex (7)
